Organism: [Actinobacillus] rossii. Proteins placed by automatic annotation (unreviewed entries).

Sub-pathway: glycine from L-serine
Step 1 of 1: glycine hydroxymethyltransferase (EC 2.1.2.1). Genes: glyA (NCTC10801_01871, A0A380TWI3)
  (6R)-5,10-methylene-5,6,7,8-tetrahydrofolate + glycine + H2O = (6S)-5,6,7,8-tetrahydrofolate + L-serine [RHEA:15481]

Pathway: glycine biosynthesis (amino-acid biosynthesis) in [Actinobacillus] rossii.
